A KEGG organism pathway
Organism: Marinibacterium anthonyi (Prokaryotes > Bacteria > Alphaproteobacteria > Marinibacterium)
Projected from a reference pathway through KEGG orthologs, so not all of it need apply to this organism.

[Reactions]
* 5-Methylphenazine-1-carboxylate => Pyocyanine. 5-Methylphenazine-1-carboxylate + NADH + Oxygen <=> Pyocyanine + NAD+ + CO2 + H2O (R11346, EC 1.14.13.218). Catalysed by 5-methylphenazine-1-carboxylate 1-monooxygenase: hpxO (LA6_004258), xlnD (LA6_005397).
* Chorismate => Anthranilate. Chorismate + L-Glutamine <=> Anthranilate + Pyruvate + L-Glutamate (R00986, EC 4.1.3.27). Catalysed by anthranilate synthase component I: trpE (LA6_002066); anthranilate synthase component II: trpG (LA6_002062).
* Phenazine-1-carboxylate => 1-Hydroxyphenazine. Phenazine-1-carboxylate + NADH + Oxygen + H+ <=> 1-Hydroxyphenazine + NAD+ + CO2 + H2O (R11578, EC 1.14.13.218). Catalysed by 5-methylphenazine-1-carboxylate 1-monooxygenase: hpxO, xlnD.

The pathway described above: Phenazine biosynthesis - Marinibacterium anthonyi
KEGG pathway manh00405
Class: Metabolism > Biosynthesis of other secondary metabolites
